Coenzyme A biosynthesis in Facklamia languida CCUG 37842

Class: Cofactor biosynthesis. Proteins placed by automatic annotation (unreviewed entries).

Sub-pathway: CoA from (R)-pantothenate
Step 1 of 5: pantothenate kinase (EC 2.7.1.33). Genes: coaA (HMPREF9708_00928, H3NJ89)
  (R)-pantothenate + ATP = (R)-4'-phosphopantothenate + ADP + H(+) [RHEA:16373]
Step 3 of 5: phosphopantothenoylcysteine decarboxylase (EC 4.1.1.36); phosphopantothenate--cysteine ligase (CTP) (EC 6.3.2.5). Genes: coaBC (HMPREF9708_00525, H3NI97)
  N-[(R)-4-phosphopantothenoyl]-L-cysteine + H(+) = (R)-4'-phosphopantetheine + CO2 [RHEA:16793]
  (R)-4'-phosphopantothenate + L-cysteine + CTP = N-[(R)-4-phosphopantothenoyl]-L-cysteine + CMP + diphosphate + H(+) [RHEA:19397]
Step 4 of 5: pantetheine-phosphate adenylyltransferase (EC 2.7.7.3). Genes: coaD (HMPREF9708_01125, H3NJT6)
  (R)-4'-phosphopantetheine + ATP + H(+) = 3'-dephospho-CoA + diphosphate [RHEA:19801]
Step 5 of 5: dephospho-CoA kinase (EC 2.7.1.24). Genes: coaE (HMPREF9708_00436, H3NI08)
  3'-dephospho-CoA + ATP = ADP + CoA + H(+) [RHEA:18245]
